# Phytohormone action > signalling peptides > CRP (cysteine-rich-peptide) category > EC1-peptide activity

Organism: Oryza sativa Kitaake
Source: MapMan bin assignment (PLAZA 5.0)

Phytohormone action > signalling peptides > CRP (cysteine-rich-peptide) category > EC1-peptide activity > EC1-precursor polypeptide (3):
OsKitaake12g049200, OsKitaake11g045200, OsKitaake03g144100

Identifier: 11.10.2.5
Parent bin: Phytohormone action > signalling peptides > CRP (cysteine-rich-peptide) category
Child terms with annotated genes: Phytohormone action > signalling peptides > CRP (cysteine-rich-peptide) category > EC1-peptide activity > EC1-precursor polypeptide (3)
